Organism: Aquilegia oxysepala
Source: MapMan bin assignment (PLAZA 5.0)

Genes assigned to this bin (3):
- Aqoxy4G02746
- Aqoxy6G00677
- Aqoxy5G02082

MapMan bin: Protein homeostasis > protein quality control > mitochondrial Hsp70 chaperone system > co-chaperone (Hsp40)
Identifier: 19.1.3.2
Parent bin: Protein homeostasis > protein quality control > mitochondrial Hsp70 chaperone system
